Organism: Eragrostis curvula
Source: MapMan bin assignment (PLAZA 5.0)

Genes assigned to this bin (2):
- EJB05_06759
- EJB05_06767

MapMan bin: Photosynthesis > photophosphorylation > photosystem II > assembly > regulatory protein (Psb27)
Identifier: 1.1.1.3.8
Parent bin: Photosynthesis > photophosphorylation > photosystem II > assembly
